Propanoyl-CoA degradation in Mesocestoides corti

Class: Metabolic intermediate metabolism. Proteins placed by automatic annotation (unreviewed entries).

Sub-pathway: succinyl-CoA from propanoyl-CoA
Step 1 of 3: propionyl-CoA carboxylase (EC 6.4.1.3). Genes: MCOS_LOCUS592 (A0A0R3U2B8)
  propanoyl-CoA + hydrogencarbonate + ATP = (S)-methylmalonyl-CoA + ADP + phosphate + H(+) [RHEA:23720]
